ZBP1: predicted functional interactions
Reactome functional interaction network. Organism: Homo sapiens.

ZBP1 has a predicted functional interaction (classifier score) with GBP5 (0.88), SLAMF1 (0.88), TRBV28 (0.89), ZAP70 (0.90).